Organism: Elaeis guineensis
Source: MapMan bin assignment (PLAZA 5.0)

Component RAD3/XPD (1):
p5.00_sc00173_p0034

Component SSL1 (2):
p5.00_sc00185_p0022, p5.00_sc00231_p0011

Component SSL2/XPB (1):
p5.00_sc00122_p0034

Component TFB1 (2):
p5.00_sc00005_p0195, p5.00_sc00020_p0062

Component TFB2 (1):
p5.00_sc00017_p0129

Component TFB4 (1):
p5.00_sc00001_p0857

Component TFB5 (1):
p5.00_sc00062_p0072

MapMan bin: RNA biosynthesis > RNA polymerase II-dependent transcription > transcription initiation > TFIIh basal transcription factor complex > core module
Identifier: 15.3.3.5.1
Parent bin: RNA biosynthesis > RNA polymerase II-dependent transcription > transcription initiation > TFIIh basal transcription factor complex
Child terms with annotated genes: RNA biosynthesis > RNA polymerase II-dependent transcription > transcription initiation > TFIIh basal transcription factor complex > core module > component RAD3/XPD (1); RNA biosynthesis > RNA polymerase II-dependent transcription > transcription initiation > TFIIh basal transcription factor complex > core module > component SSL1 (2); RNA biosynthesis > RNA polymerase II-dependent transcription > transcription initiation > TFIIh basal transcription factor complex > core module > component SSL2/XPB (1); RNA biosynthesis > RNA polymerase II-dependent transcription > transcription initiation > TFIIh basal transcription factor complex > core module > component TFB1 (2); RNA biosynthesis > RNA polymerase II-dependent transcription > transcription initiation > TFIIh basal transcription factor complex > core module > component TFB2 (1); RNA biosynthesis > RNA polymerase II-dependent transcription > transcription initiation > TFIIh basal transcription factor complex > core module > component TFB4 (1); RNA biosynthesis > RNA polymerase II-dependent transcription > transcription initiation > TFIIh basal transcription factor complex > core module > component TFB5 (1)
